# Terpenoid backbone biosynthesis - Paraburkholderia largidicola
KEGG pathway plad00900
Organism: Paraburkholderia largidicola (Prokaryotes > Bacteria > Betaproteobacteria > Paraburkholderia)
Genes are placed on KEGG's reference pathway by orthology. The organism may not use every step.
Only part of this genome's gene assignments is listed here.
Class: Metabolism > Metabolism of terpenoids and polyketides

C5 isoprenoid biosynthesis, non-mevalonate pathway (module M00096, partly present)
(1) D-Glyceraldehyde 3-phosphate + Pyruvate <=> 1-Deoxy-D-xylulose 5-phosphate. Pyruvate + D-Glyceraldehyde 3-phosphate <=> 1-Deoxy-D-xylulose 5-phosphate + CO2 (R05636, EC 2.2.1.7). Catalysed by 1-deoxy-D-xylulose-5-phosphate synthase: dxs_1 (PPGU16_51680), dxs_2 (PPGU16_60010).
(2) 1-Deoxy-D-xylulose 5-phosphate => 2-C-Methyl-D-erythritol 4-phosphate. 2-C-Methyl-D-erythritol 4-phosphate + NADP+ <=> 1-Deoxy-D-xylulose 5-phosphate + NADPH + H+ (R05688, EC 1.1.1.267). Catalysed by 1-deoxy-D-xylulose-5-phosphate reductoisomerase: dxr (PPGU16_12780).
(3) 2-C-Methyl-D-erythritol 4-phosphate => 4-(Cytidine 5'-diphospho)-2-C-methyl-D-erythritol. 2-C-Methyl-D-erythritol 4-phosphate + CTP <=> 4-(Cytidine 5'-diphospho)-2-C-methyl-D-erythritol + Diphosphate (R05633, EC 2.7.7.60). Catalysed by 2-C-methyl-D-erythritol 4-phosphate cytidylyltransferase: ispD (PPGU16_15980).
(4) 4-(Cytidine 5'-diphospho)-2-C-methyl-D-erythritol => 2-Phospho-4-(cytidine 5'-diphospho)-2-C-methyl-D-erythritol. 4-(Cytidine 5'-diphospho)-2-C-methyl-D-erythritol + ATP <=> 2-Phospho-4-(cytidine 5'-diphospho)-2-C-methyl-D-erythritol + ADP (R05634, EC 2.7.1.148). Catalysed by 4-diphosphocytidyl-2-C-methyl-D-erythritol kinase: ispE (PPGU16_03490).
(5) 2-Phospho-4-(cytidine 5'-diphospho)-2-C-methyl-D-erythritol => 2-C-Methyl-D-erythritol 2,4-cyclodiphosphate. 2-Phospho-4-(cytidine 5'-diphospho)-2-C-methyl-D-erythritol <=> 2-C-Methyl-D-erythritol 2,4-cyclodiphosphate + CMP (R05637, EC 4.6.1.12). Catalysed by 2-C-methyl-D-erythritol 2,4-cyclodiphosphate synthase: ispF (PPGU16_15970).
(6) 2-C-Methyl-D-erythritol 2,4-cyclodiphosphate => 1-Hydroxy-2-methyl-2-butenyl 4-diphosphate. 2-C-Methyl-D-erythritol 2,4-cyclodiphosphate + 2 Reduced ferredoxin <=> 1-Hydroxy-2-methyl-2-butenyl 4-diphosphate + H2O + 2 Oxidized ferredoxin (R08689, EC 1.17.7.1). Catalysed by (E)-4-hydroxy-3-methylbut-2-enyl-diphosphate synthase: ispG (PPGU16_11850). Alternatively: 1-Hydroxy-2-methyl-2-butenyl 4-diphosphate + H2O + Oxidized flavodoxin <=> 2-C-Methyl-D-erythritol 2,4-cyclodiphosphate + Reduced flavodoxin (R10859, EC 1.17.7.3). Catalysed by (E)-4-hydroxy-3-methylbut-2-enyl-diphosphate synthase: ispG.
(7) 1-Hydroxy-2-methyl-2-butenyl 4-diphosphate => Isopentenyl diphosphate. 1-Hydroxy-2-methyl-2-butenyl 4-diphosphate + 2 Reduced ferredoxin + 2 H+ <=> Isopentenyl diphosphate + 2 Oxidized ferredoxin + H2O (R05884, EC 1.17.7.4). Catalysed by 4-hydroxy-3-methylbut-2-en-1-yl diphosphate reductase: ispH1 (PPGU16_06430), ispH2 (PPGU16_48670).
(8) Isopentenyl diphosphate <=> Dimethylallyl diphosphate. Reaction R01123.

C10-C20 isoprenoid biosynthesis, bacteria (module M00364, partly present)
(1) Dimethylallyl diphosphate + Isopentenyl diphosphate => Geranyl diphosphate. Dimethylallyl diphosphate + Isopentenyl diphosphate <=> Diphosphate + Geranyl diphosphate (R01658, EC 2.5.1.1). Catalysed by farnesyl diphosphate synthase: ispA (PPGU16_51670).
(2) Geranyl diphosphate + Isopentenyl diphosphate => trans,trans-Farnesyl diphosphate. Geranyl diphosphate + Isopentenyl diphosphate <=> Diphosphate + trans,trans-Farnesyl diphosphate (R02003, EC 2.5.1.10). Catalysed by farnesyl diphosphate synthase: ispA.
(3) trans,trans-Farnesyl diphosphate + Isopentenyl diphosphate => Geranylgeranyl diphosphate. Reaction R02061.

Further reactions
* Acetyl-CoA <=> Acetoacetyl-CoA. 2 Acetyl-CoA <=> CoA + Acetoacetyl-CoA (R00238, EC 2.3.1.9). Catalysed by acetyl-CoA C-acetyltransferase: thlA (PPGU16_45400).
* trans-Anhydromevalonate 5-phosphate => Isopentenyl phosphate. trans-Anhydromevalonate 5-phosphate <=> Isopentenyl phosphate + CO2 (R12895, EC 4.1.1.126). Catalysed by flavin prenyltransferase: ubiX_1 (PPGU16_28720), ubiX_2 (PPGU16_61550).
* 1-Hydroxy-2-methyl-2-butenyl 4-diphosphate => Dimethylallyl diphosphate. Dimethylallyl diphosphate + 2 Oxidized ferredoxin + H2O <=> 1-Hydroxy-2-methyl-2-butenyl 4-diphosphate + 2 Reduced ferredoxin + 2 H+ (R08210, EC 1.17.7.4). Catalysed by 4-hydroxy-3-methylbut-2-en-1-yl diphosphate reductase: ispH1, ispH2.
* trans,trans-Farnesyl diphosphate => di-trans,poly-cis-Undecaprenyl diphosphate. trans,trans-Farnesyl diphosphate + 8 Isopentenyl diphosphate <=> di-trans,poly-cis-Undecaprenyl diphosphate + 8 Diphosphate (R06447, EC 2.5.1.31). Catalysed by undecaprenyl diphosphate synthase: uppS (PPGU16_12760).
* trans,trans-Farnesyl diphosphate => all-trans-Octaprenyl diphosphate. trans,trans-Farnesyl diphosphate + 5 Isopentenyl diphosphate <=> all-trans-Octaprenyl diphosphate + 5 Diphosphate (R09248, EC 2.5.1.90). Catalysed by octaprenyl-diphosphate synthase: ispB (PPGU16_27980).
